glucosinolate biosynthesis from tryptophan

Organism: Zea mays Oh43
Source: MaizeGDB_E2P2_Oh43 E2P2 pathway table (computationally predicted pathway/genome database)

Identifier: PWY-601
Synonyms: indolylmethyl glucosinolate biosynthesis
Pathway class: Glucosinolate Biosynthesis
Evidence in the reference record: experimental
References: PMID 12049923, 12464638, 10681464, 10922360, 12970475, 19483696, 20303821

Summary (from the reference record of this pathway):
Glucosinolates are secondary metabolites in the order of Capparales that includes families such as Brassicaceae. Glucosinolates are stored in the vacuole and come into contact with the enzyme myrosinase upon breakage of the cell. Myrosinase de-glucosylates the glucosinolates which causes them to re-arrange into nitriles, isothiocyanates and thiocyanates. The precise product that is formed depends on the glucosinolate and whether an epithiospecifier protein is present. The breakdown products give the typical sharp taste and odor to many of the members of brassicaceae that are used as spices such as raddish and mustard. Arabidopsis has been shown to accumulate at least 23 different glucosinolates; they accumulate in both seeds and leaves. Glucosinolates are grouped into aliphatic, aromatic, and indolic glucosinolates, depending on whether they are derived from methionine, phenylalanine and tyrosine, or tryptophan. For an excellent review, see [PMID 12049923]. Indolylmethyl glucosinolates are found mainly in leaves. The conversion of aldoxime to thiohydroximate in glucosinolate biosynthesis involves the incorporation of reduced sulfur. Cysteine was previously suggested to be the sulfur-donor. Recent evidence indicates, however, glutathione is more likely to be the sulfur-donating molecule [PMID 19483696].

Steps:
1. L-tryptophan + dioxygen + NADPH => N-hydroxy-L-tryptophan + NADP+ + H2O (RXN-12061)
   no enzyme is linked to this step in the database
2. N-hydroxy-L-tryptophan + dioxygen + NADPH + H+ => N,N-dihydroxy-L-tryptophan + NADP+ + H2O (RXN-12062)
   no enzyme is linked to this step in the database
3. H+ + N,N-dihydroxy-L-tryptophan => (E)-indol-3-ylacetaldoxime + CO2 + H2O (RXN-12063; spontaneous)
4. (E)-indol-3-ylacetaldoxime + a reduced [NADPH-hemoprotein reductase] + dioxygen => 1-aci-nitro-2-(1H-indol-3-yl)ethane + an oxidized [NADPH-hemoprotein reductase] + H2O (RXN-11413)
   no enzyme is linked to this step in the database
5. 1-aci-nitro-2-(1H-indol-3-yl)ethane + glutathione => (E)-1-(glutathione-S-yl)-2-(1H-indol-3-yl)-acetohydroximate + H2O (RXN-11421; spontaneous)
6. (E)-1-(glutathione-S-yl)-2-(1H-indol-3-yl)-acetohydroximate + H2O => (E)-1-(glycylcystein-S-yl)-2-(1H-indol-3-yl)-acetohydroximate + L-glutamate (EC 3.4.19; RXN-11429)
   enzyme: enzyme, encoded by Zm00039ab053630, Zm00039ab100040, Zm00039ab211340, Zm00039ab222110, Zm00039ab298700
7. (E)-1-(glycylcystein-S-yl)-2-(1H-indol-3-yl)-acetohydroximate + H2O => H+ + (E)-2-(1H-indol-3-yl)-1-thioacetohydroximate + L-seryl-glycine (EC 4.4.1; RXN-11437)
   no enzyme is linked to this step in the database
8. UDP-α-D-glucose + (E)-2-(1H-indol-3-yl)-1-thioacetohydroximate => indolylmethyl-desulfoglucosinolate + UDP (EC 2.4.1.195; RXN-1442)
   no enzyme is linked to this step in the database
9. indolylmethyl-desulfoglucosinolate + 3'-phosphoadenylyl-sulfate => adenosine 3',5'-bisphosphate + H+ + glucobrassicin (EC 2.8.2.24; RXN-1443)
   enzyme: aromatic desulfoglucosinolate sulfotransferase, encoded by Zm00039ab053400
10. glucobrassicin + dioxygen + NADPH + H+ => 4-hydroxyglucobrassicin + NADP+ + H2O (EC 1.14.13; RXN-2162)
   no enzyme is linked to this step in the database
11. S-adenosyl-L-methionine + 4-hydroxyglucobrassicin => 4-methyoxyglucobrassicin + S-adenosyl-L-homocysteine + H+ (EC 2.1.1; RXN-2163)
   no enzyme is linked to this step in the database
12. glucobrassicin + dioxygen + NADPH + H+ => 1-hydroxy-glucobrassicin + NADP+ + H2O (EC 1.14.13; RXN-18166)
   no enzyme is linked to this step in the database
   follows step 9
13. S-adenosyl-L-methionine + 1-hydroxy-glucobrassicin => neoglucobrassicin + S-adenosyl-L-homocysteine + H+ (EC 2.1.1; RXN-2161)
   no enzyme is linked to this step in the database

Genes (6): Zm00039ab053630, Zm00039ab100040, Zm00039ab211340, Zm00039ab222110, Zm00039ab298700, Zm00039ab053400
